Pathway: O-Antigen nucleotide sugar biosynthesis - Rossellomorea sedimentorum
KEGG pathway rsj00541
Organism: Rossellomorea sedimentorum (Prokaryotes > Bacteria > Bacilli > Rossellomorea)
Projected from a reference pathway through KEGG orthologs, so not all of it need apply to this organism.
Only part of this genome's gene assignments is listed here.
Class: Metabolism > Glycan biosynthesis and metabolism

[dTDP-L-Rha biosynthesis, Glc-1P => dTDP-L-Rha (module M00793, complete in this genome)]
1. D-Glucose 1-phosphate => dTDP-glucose. Reaction R02328.
2. dTDP-glucose => dTDP-4-oxo-6-deoxy-D-glucose. dTDP-glucose <=> dTDP-4-oxo-6-deoxy-D-glucose + H2O (R06513, EC 4.2.1.46). Catalysed by dTDP-glucose 4,6-dehydratase: rfbB (V1502_18860).
3. dTDP-4-oxo-6-deoxy-D-glucose <=> dTDP-4-dehydro-beta-L-rhamnose (R06514, EC 5.1.3.13). Catalysed by dTDP-4-dehydrorhamnose 3,5-epimerase: rfbC (V1502_18870).
4. dTDP-4-dehydro-beta-L-rhamnose => dTDP-L-rhamnose. dTDP-L-rhamnose + NADP+ <=> dTDP-4-dehydro-beta-L-rhamnose + NADPH + H+ (R02777, EC 1.1.1.133). Catalysed by dTDP-4-dehydrorhamnose reductase: rfbD (V1502_18865).

[Further reactions]
- D-Glucose 1-phosphate <=> UDP-glucose. UTP + D-Glucose 1-phosphate <=> Diphosphate + UDP-glucose (R00289, EC 2.7.7.9). Catalysed by UTP--glucose-1-phosphate uridylyltransferase: galU (V1502_18415), galU (V1502_18935).
- N-Acetyl-alpha-D-glucosamine 1-phosphate => UDP-N-acetyl-alpha-D-glucosamine. UTP + N-Acetyl-alpha-D-glucosamine 1-phosphate <=> Diphosphate + UDP-N-acetyl-alpha-D-glucosamine (R00416, EC 2.7.7.23). Catalysed by bifunctional UDP-N-acetylglucosamine pyrophosphorylase / glucosamine-1-phosphate N-acetyltransferase: glmU (V1502_00315).

[Modules complete in this genome]
- dTDP-L-Rha biosynthesis, Glc-1P => dTDP-L-Rha (M00793)
